A KEGG organism pathway
Organism: Pseudooceanicola algae (Prokaryotes > Bacteria > Alphaproteobacteria > Pseudooceanicola)
The steps and any description are KEGG's general ones. This genome's genes are matched to them by orthology.

Reactions
- L-Formylkynurenine => L-Kynurenine. L-Formylkynurenine + H2O <=> Formate + L-Kynurenine (R01959, EC 3.5.1.9). Catalysed by arylformamidase: PSAL_014930, PSAL_014950, PSAL_018040.
- 3-Hydroxyanthranilate => 2-Amino-3-carboxymuconate semialdehyde. 3-Hydroxyanthranilate + Oxygen <=> 2-Amino-3-carboxymuconate semialdehyde (R02665, EC 1.13.11.6). Catalysed by 3-hydroxyanthranilate 3,4-dioxygenase: nbaC (PSAL_015010).
- 3-Hydroxyanthranilate => Cinnavalininate. 2 3-Hydroxyanthranilate + 4 Oxygen <=> Cinnavalininate + 2 Superoxide + 2 Hydrogen peroxide + 2 H+ (R02670, EC 1.11.1.21, 1.11.1.6). Catalysed by catalase: katE (PSAL_036560); catalase-peroxidase: katG1 (PSAL_009090).
- Indole-3-acetaldehyde => Indole-3-acetate. Indole-3-acetaldehyde + NAD+ + H2O <=> Indole-3-acetate + NADH + H+ (R02678, EC 1.2.1.3). Catalysed by aldehyde dehydrogenase (NAD+): betB_2 (PSAL_026180), ald_1 (PSAL_028830), puuC (PSAL_030230), ald_2 (PSAL_036300).
- (Indol-3-yl)acetamide => Indole-3-acetate. (Indol-3-yl)acetamide + H2O <=> Indole-3-acetate + Ammonia (R03096, EC 3.5.1.4). Catalysed by amidase: gatA_1 (PSAL_015700), nylA (PSAL_024250), amiC_2 (PSAL_027990), PSAL_032530.
- Formylanthranilate => Anthranilate. Formylanthranilate + H2O <=> Formate + Anthranilate (R00988, EC 3.5.1.9). Catalysed by arylformamidase: PSAL_014930, PSAL_014950, PSAL_018040.
- 2-Oxoadipate => Glutaryl-CoA. 2-Oxoadipate + CoA + NAD+ <=> Glutaryl-CoA + CO2 + NADH + H+ (R01933, EC 1.2.1.-). Catalysed by dihydrolipoyl dehydrogenase: lpd (PSAL_011100), lpd3 (PSAL_019160); 2-oxoglutarate dehydrogenase E2 component (dihydrolipoamide succinyltransferase): PSAL_019110.
- Glutaryl-CoA => Crotonoyl-CoA. Glutaryl-CoA + Electron-transferring flavoprotein <=> Crotonoyl-CoA + Reduced electron-transferring flavoprotein + CO2 (R02488, EC 1.3.8.6). Catalysed by glutaryl-CoA dehydrogenase: mmgC (PSAL_023440).
- Crotonoyl-CoA => (S)-3-Hydroxybutanoyl-CoA. (S)-3-Hydroxybutanoyl-CoA <=> Crotonoyl-CoA + H2O (R03026, EC 4.2.1.17). Catalysed by 3-hydroxyacyl-CoA dehydrogenase / enoyl-CoA hydratase / 3-hydroxybutyryl-CoA epimerase: fadJ (PSAL_016040).
- (S)-3-Hydroxybutanoyl-CoA => Acetoacetyl-CoA. (S)-3-Hydroxybutanoyl-CoA + NAD+ <=> Acetoacetyl-CoA + NADH + H+ (R01975, EC 1.1.1.35). Catalysed by 3-hydroxyacyl-CoA dehydrogenase / enoyl-CoA hydratase / 3-hydroxybutyryl-CoA epimerase: fadJ.
- Acetoacetyl-CoA => Acetyl-CoA. 2 Acetyl-CoA <=> CoA + Acetoacetyl-CoA (R00238, EC 2.3.1.9). Catalysed by acetyl-CoA C-acetyltransferase: fadA (PSAL_016020), phaA (PSAL_019310), bktB (PSAL_028300).
- 5-Hydroxy-N-formylkynurenine => 5-Hydroxykynurenine. 5-Hydroxy-N-formylkynurenine + H2O <=> 5-Hydroxykynurenine + Formate (R04911, EC 3.5.1.9). Catalysed by arylformamidase: PSAL_014930, PSAL_014950, PSAL_018040.
- 5-Hydroxyindoleacetaldehyde => 5-Hydroxyindoleacetate. 5-Hydroxyindoleacetaldehyde + NAD+ + H2O <=> 5-Hydroxyindoleacetate + H+ + NADH (R04903, EC 1.2.1.3). Catalysed by aldehyde dehydrogenase (NAD+): betB_2, ald_1, puuC, ald_2.

This pathway is Tryptophan metabolism - Pseudooceanicola algae.
KEGG pathway palw00380
Class: Metabolism > Amino acid metabolism
